Pantothenate and CoA biosynthesis - Halothiobacillus neapolitanus
KEGG pathway hna00770
Organism: Halothiobacillus neapolitanus (Prokaryotes > Bacteria > other Gammaproteobacteria > Halothiobacillus)
Genes are placed on KEGG's reference pathway by orthology. The organism may not use every step.
Class: Metabolism > Metabolism of cofactors and vitamins

Coenzyme A biosynthesis, pantothenate => CoA (module M00120, complete in this genome)
1. Pantothenate => D-4'-Phosphopantothenate. ATP + Pantothenate <=> ADP + D-4'-Phosphopantothenate (R03018, EC 2.7.1.33). Catalysed by type III pantothenate kinase: Hneap_0308.
2. D-4'-Phosphopantothenate => (R)-4'-Phosphopantothenoyl-L-cysteine. CTP + D-4'-Phosphopantothenate + L-Cysteine <=> CMP + Diphosphate + (R)-4'-Phosphopantothenoyl-L-cysteine (R04231, EC 6.3.2.5). Catalysed by phosphopantothenoylcysteine decarboxylase / phosphopantothenate---cysteine ligase: Hneap_0177.
3. (R)-4'-Phosphopantothenoyl-L-cysteine => Pantetheine 4'-phosphate. (R)-4'-Phosphopantothenoyl-L-cysteine <=> Pantetheine 4'-phosphate + CO2 (R03269, EC 4.1.1.36). Catalysed by phosphopantothenoylcysteine decarboxylase / phosphopantothenate---cysteine ligase: Hneap_0177.
4. Pantetheine 4'-phosphate <=> Dephospho-CoA. ATP + Pantetheine 4'-phosphate <=> Diphosphate + Dephospho-CoA (R03035, EC 2.7.7.3). Catalysed by pantetheine-phosphate adenylyltransferase: Hneap_1557.
5. Dephospho-CoA => CoA. ATP + Dephospho-CoA <=> ADP + CoA (R00130, EC 2.7.1.24). Catalysed by dephospho-CoA kinase: Hneap_1582.

Pantothenate biosynthesis, valine/L-aspartate => pantothenate (module M00119, partly present)
1. L-Valine <=> 3-Methyl-2-oxobutanoic acid. L-Valine + 2-Oxoglutarate <=> 3-Methyl-2-oxobutanoic acid + L-Glutamate (R01214, EC 2.6.1.42). Catalysed by branched-chain amino acid aminotransferase: Hneap_2135.
2. 3-Methyl-2-oxobutanoic acid => 2-Dehydropantoate. 5,10-Methylenetetrahydrofolate + 3-Methyl-2-oxobutanoic acid + H2O <=> Tetrahydrofolate + 2-Dehydropantoate (R01226, EC 2.1.2.11). Catalysed by 3-methyl-2-oxobutanoate hydroxymethyltransferase: Hneap_1133.
3. 2-Dehydropantoate <=> (R)-Pantoate. Reaction R02472. No gene is listed for this step.
4. New starting compound: L-Aspartate => beta-Alanine. Reaction R00489. No gene is listed for this step.
5. (R)-Pantoate + beta-Alanine => Pantothenate. ATP + (R)-Pantoate + beta-Alanine <=> AMP + Diphosphate + Pantothenate (R02473, EC 6.3.2.1). Catalysed by pantoate--beta-alanine ligase: Hneap_1134.

Further reactions
- CoA + Apo-[acyl-carrier protein] => Acyl-carrier protein + Adenosine 3',5'-bisphosphate. CoA + Apo-[acyl-carrier protein] <=> Adenosine 3',5'-bisphosphate + Acyl-carrier protein (R01625, EC 2.7.8.7). Catalysed by holo-[acyl-carrier protein] synthase: Hneap_1384.
- Pyruvate => (S)-2-Acetolactate. (S)-2-Acetolactate + CO2 <=> 2 Pyruvate (R00226, EC 2.2.1.6). Catalysed by acetolactate synthase I/II/III large subunit: Hneap_1902; acetolactate synthase I/III small subunit: Hneap_1901.
- (S)-2-Acetolactate => (R)-2,3-Dihydroxy-3-methylbutanoate. (R)-2,3-Dihydroxy-3-methylbutanoate + NADP+ <=> (S)-2-Acetolactate + NADPH + H+ (R04439, EC 1.1.1.86). Catalysed by ketol-acid reductoisomerase: Hneap_1900.
- (R)-2,3-Dihydroxy-3-methylbutanoate => 3-Methyl-2-oxobutanoic acid. (R)-2,3-Dihydroxy-3-methylbutanoate <=> 3-Methyl-2-oxobutanoic acid + H2O (R04441, EC 4.2.1.9). Catalysed by dihydroxy-acid dehydratase: Hneap_1151.
- Pantetheine => Pantetheine 4'-phosphate. ATP + Pantetheine <=> ADP + Pantetheine 4'-phosphate (R02971, EC 2.7.1.33). Catalysed by type III pantothenate kinase: Hneap_0308.
- N-((R)-Pantothenoyl)-L-cysteine => (R)-4'-Phosphopantothenoyl-L-cysteine. ATP + N-((R)-Pantothenoyl)-L-cysteine <=> ADP + (R)-4'-Phosphopantothenoyl-L-cysteine (R04391, EC 2.7.1.33). Catalysed by type III pantothenate kinase: Hneap_0308.

Modules complete in this genome
- Valine/isoleucine biosynthesis, pyruvate => valine / 2-oxobutanoate => isoleucine (M00019)
- Coenzyme A biosynthesis, pantothenate => CoA (M00120)
